Phospholipid biosynthesis in Crocosphaera subtropica ATCC 51142

Genome GCF_000017845.1 (Cyanobacteriota); 5 of 8 orthologous groups present.

- PlsC, 1-acyl-sn-glycerol-3-phosphate acyltransferase (COG0204; EC 2.3.1.51): CCE_RS00015 (WP_009543196.1, 306 aa), CCE_RS00670 (WP_009543066.1, 309 aa), CCE_RS03985 (WP_009546073.1, 281 aa), CCE_RS04820 (WP_009547088.1, 216 aa), CCE_RS08845 (WP_009545679.1, 234 aa), CCE_RS23015 (WP_009546352.1, 306 aa)
- CdsA, CDP-diglyceride synthetase (COG0575; EC 2.7.7.41): CCE_RS20110 (WP_009543664.1, 295 aa)
- Cls, Phosphatidylserine/phosphatidylglycerophosphate/cardiolipin synthase (COG1502; EC 2.7.8.8): CCE_RS00855 (WP_009543029.1, 421 aa), CCE_RS03465 (WP_009545967.1, 475 aa), CCE_RS20765 (WP_009543530.1, 545 aa)
- PgsA, Phosphatidylglycerophosphate synthase (COG0558; EC 2.7.8.5): CCE_RS07250 (WP_024750268.1, 178 aa)
- PgpB, Membrane-associated phospholipid phosphatase (COG0671; EC 3.1.3.27): CCE_RS07280 (WP_009544345.1, 217 aa)
Not found in this genome: PlsB (COG2937), Psd (COG0688), PgpA (COG1267)
